DNA replication in Martinezella multihospitum

Class: Genetic information processing. Proteins placed by automatic annotation (unreviewed entries).

Member: ribonucleoside-diphosphate reductase (EC 1.17.4.1). Genes: GA0061103_2181 (A0A1C3UGV7), GA0061103_2180 (A0A1C3UH02)
  a 2'-deoxyribonucleoside 5'-diphosphate + [thioredoxin]-disulfide + H2O = a ribonucleoside 5'-diphosphate + [thioredoxin]-dithiol [RHEA:23252]
